Carbohydrate-active enzymes of one genome, by CAZy family (locus or protein name [GenBank protein]).
Glycoside Hydrolases (GH) in 14 proteins; GlycosylTransferases (GT) in 7 proteins; Polysaccharide Lyases (PL) in 1 proteins; Carbohydrate Esterases (CE) in 2 proteins; Carbohydrate-Binding Modules (CBM) in 1 proteins

GH1 (5): NCTC10117_00665 (Gmud_1) [VEU61585.1]; NCTC10117_01742 (Bglh_1) (fragment) [VEU63760.1]; NCTC10117_00669 (BglC) [VEU61589.1]; NCTC10117_00673 (Gmud_2) [VEU61593.1]; NCTC10117_01743 (Bglh_2) (fragment) [VEU63761.1]
GH2 (1): NCTC10117_01124 (EbgA) [VEU62325.1]
GH13 (3): NCTC10117_01815 (MalL) [VEU63831.1]; NCTC10117_01803 (fragment) [VEU63819.1]; NCTC10117_01812 [VEU63828.1]
GH63 (1): NCTC10117_01123 (YgjK) [VEU62324.1]
GH65 (1): NCTC10117_01816 (KojP) [VEU63832.1]
GH88 (1): NCTC10117_01924 (UgL) [VEU63925.1]
GH170 (1): NCTC10117_00672 [VEU61592.1]
GT2 (6): NCTC10117_00168 (KfoC) [VEU60083.1]; NCTC10117_02106 [VEU64103.1]; NCTC10117_01231 [VEU62439.1]; NCTC10117_01529 [VEU63142.1]; NCTC10117_00752 [VEU61662.1]; NCTC10117_00172 [VEU60087.1]
GT4 (1): NCTC10117_00298 [VEU60211.1]
PL8 (1): NCTC10117_01915 [VEU63916.1]
CE9 (2): NCTC10117_02049 (Naga_2) [VEU64046.1]; NCTC10117_01289 (Naga_1) [VEU62596.1]
CBM48+GH13 (1): NCTC10117_01814 (PulA) [VEU63830.1]

Together, these records describe Mycoplasmopsis fermentans NCTC10117.